Organism: Dianthus caryophyllus
Source: CarnationCyc enzyme list, placed on PMN pathways by enzyme name (computationally predicted pathway/genome database)

Reaction steps:
1. (+)-dihydrokaempferol + NADPH + dioxygen => (+)-taxifolin + NADP+ + H2O (EC 1.14.13.21)
   enzyme: flavonoid 3'-monooxygenase, encoded by DCA60695, DCA44828, DCA61873, DCA2757, DCA22, DCA41435, DCA4763, DCA33424, DCA42748
2. (+)-taxifolin + dioxygen + NADPH + H+ => (+)-dihydromyricetin + NADP+ + H2O (EC 1.14.13)
   no enzyme is linked to this step in the database
3. (+)-dihydromyricetin + 2-oxoglutarate + dioxygen => myricetin + succinate + CO2 + H2O (EC 1.14.20.6)
   no enzyme is linked to this step in the database
4. S-adenosyl-L-methionine + myricetin => H+ + laricitrin + S-adenosyl-L-homocysteine (EC 2.1.1.267)
   no enzyme is linked to this step in the database
5. S-adenosyl-L-methionine + laricitrin => syringetin + S-adenosyl-L-homocysteine + H+ (EC 2.1.1.267)
   no enzyme is linked to this step in the database

Genes (9): DCA60695, DCA44828, DCA61873, DCA2757, DCA22, DCA41435, DCA4763, DCA33424, DCA42748

Pathway name: syringetin biosynthesis

Identifier: PWY-5391
Pathway class: Flavonol Biosynthesis
Linked pathways: (+)-dihydrokaempferol -> flavonol biosynthesis
Evidence in the reference record: computational

Summary (from the reference record of this pathway):
General background: The 3',5'-methylated flavonol syringetin and its precursor myricetin has been found throughout the plant kingdom (e.g. [PMID 1367884] [PMID 10856635] [PMID 14690384] [PMID 15806302] but as for many other flavonoids the glycosylated derivatives occur more frequently than their aglycons. The occurrence of laricitrin, the 3'-monomethylated derivative of myricetin and direct precursor for syringetin has been verified during metabolic profiling in plants [PMID 17002441]. That demonstrates the existence of that compound (and its glucosides) on its own, indicating that laricitrin is not merely a transient intermediate of the pathway as assumed earlier. The pharmaceutical importance for human health has been demonstrated for many flavonols (for example pinobanksin biosynthesis, kaempferol glycoside biosynthesis (Arabidopsis), rutin biosynthesis). Similar reports exist with regard to myricetin and its methylated derivatives. The therapeutic potential of these compounds are considerable, as antioxidants as well as their use as anti-inflammatory, antiartherosclerotic and antithrombotic agents that have been revealed in related animal research (reviewed by [PMID 9251891]). Moreover, myricetin was found to reduce the danger of skin cancer, indicating its usefulness as an anticarcinogen [PMID 3128399]. About the pathway: The enzymatic step(s) representing the entry towards the biosynthetic route of syringetin are catalyzed by enzymes that form the intermediate dihydromyricetin. That is the first flavonol bearing three hydroxyl groups on the flavonoid B-ring. Dihydromyricetin is the branch point flavonol that is central to both the formation of syringetin and the biosynthesis of corresponding anthocyanins such as delphinidin (see anthocyanin biosynthesis (delphinidin 3-O-glucoside)) and derivatives thereof (e.g. petunidin, hirsutin, ternatin). The enzymes catalyzing the formation of dihydromyrecetin are cytochrome P450 dependent monooxygenases that either introduce two hydroxyl groups to dihydrokaempferol (flavonoid 3',5'-hydroxylases)(e.g. [PMID 10476065]) or form that compound using the successive interconnection of flavonoid 3'-hydroxylase (e.g. [PMID 10504566]) and flavonoid 3',5'-hydroxylase (e.g. [PMID 10567704]) via dihydroquercetin. The 2-oxoglutarate dependent flavonol synthase catalyzing the formation of flavonols from dihydroflavonols (EC 1.14.11.23) have been found in several plants [PMID 16556978] [PMID 12620339] [PMID 12782296] however the specific conversion of dihyromyricetin to myricetin remains to be corroborated. The final step in the pathway, the 3'- and 5'-O-methylation forming laricitrin and syringetin, respectively is carried out by a unique O-methyltransferase (CrOMT2) that catalyzes two consecutive methylation steps on the same substrate. It was demonstrated that dihydromyricetin was also a suitable substrate for this enzyme. The methylation pattern corresponds to the glycosides and anthocyanins found in Catharanthus roseus which supports the involvement of CrOMT2 in their biosynthesis [PMID 12482447].
